Pyruvate metabolism in unclassified Lachnospiraceae (metagenomic species pangenome msp_1020)
Subsystem of Gut microbiome atlas model msp_1020, a genome-scale metabolic model of unclassified Lachnospiraceae (metagenomic species pangenome msp_1020). It holds 9 reactions.
The model file names no subsystems; reactions are grouped by the subsystem or pathway that their identifiers have in BiGG, VMH, KEGG or MetaCyc, so a group may be only a fragment of its pathway.

reaction | equation | compartment | EC | gene rule | PMID
rxn00151: ATP:pyruvate,orthophosphate phosphotransferase | PPi + AMP + Phosphoenolpyruvate -> ATP + Phosphate + Pyruvate + H+ | cytosol | 2.7.9.1 | - | -
rxn00157: Acetyl-CoA:formate C-acetyltransferase | CoA + Pyruvate -> Acetyl-CoA + Formate | cytosol | 2.3.1.54 | - | -
rxn00159: (S)-Malate:NADP+ oxidoreductase(oxaloacetate-decarboxylating) | NAD + L-Malate <-> NADH + CO2 + Pyruvate | cytosol | 1.1.1.38, 1.1.1.39, 1.1.1.40, 4.1.1.3 | - | -
rxn00161: (S)-Malate:NADP+ oxidoreductase(oxaloacetate-decarboxylating) | NADP + L-Malate <-> NADPH + CO2 + Pyruvate | cytosol | 1.1.1.38, 1.1.1.39, 1.1.1.40, 4.1.1.3 | - | -
rxn00162: Oxaloacetate carboxy-lyase | Oxaloacetate + H+ -> CO2 + Pyruvate | cytosol | 4.1.1.3 | - | -
rxn00227: Acetyl phosphate phosphohydrolase | H2O + Acetylphosphate -> Phosphate + Acetate + 2 H+ | cytosol | 3.6.1.7 | - | -
rxn01274: S-(2-Hydroxyacyl)glutathione hydrolase | H2O + (R)-S-Lactoylglutathione -> GSH + H+ + D-Lactate | cytosol | 3.1.2.6 | - | -
rxn01667: NTP:pyruvate O2-phosphotransferase | Phosphoenolpyruvate + NDP -> Pyruvate + NTP | cytosol | 2.7.1.40 | - | -
rxn01834: (R)-S-Lactoylglutathione methylglyoxal-lyase (isomerizing) | (R)-S-Lactoylglutathione -> GSH + 2-Oxopropanal | cytosol | 4.4.1.5 | - | -